# One carbon pool by folate - Lysinibacillus louembei
KEGG pathway llb00670
Organism: Lysinibacillus louembei (Prokaryotes > Bacteria > Bacilli > Lysinibacillus)
The steps and any description are KEGG's general ones. This genome's genes are matched to them by orthology.
Class: Metabolism > Metabolism of cofactors and vitamins

C1-unit interconversion, prokaryotes (module M00140, complete in this genome):
1. Tetrahydrofolate <=> 5,10-Methylenetetrahydrofolate. 5,10-Methylenetetrahydrofolate + Glycine + H2O <=> Tetrahydrofolate + L-Serine (R00945, EC 2.1.2.1). Catalysed by glycine hydroxymethyltransferase: glyA (R6U77_02140).
2. 5,10-Methylenetetrahydrofolate <=> 5,10-Methenyltetrahydrofolate. 5,10-Methylenetetrahydrofolate + NADP+ <=> 5,10-Methenyltetrahydrofolate + NADPH (R01220, EC 1.5.1.5). Catalysed by methylenetetrahydrofolate dehydrogenase (NADP+) / methenyltetrahydrofolate cyclohydrolase: folD (R6U77_13670).
3. 5,10-Methenyltetrahydrofolate <=> 10-Formyltetrahydrofolate. 5,10-Methenyltetrahydrofolate + H2O <=> 10-Formyltetrahydrofolate + H+ (R01655, EC 3.5.4.9). Catalysed by methylenetetrahydrofolate dehydrogenase (NADP+) / methenyltetrahydrofolate cyclohydrolase: folD.
4. 10-Formyltetrahydrofolate <=> Tetrahydrofolate. Tetrahydrofolate + Formate + ATP <=> ADP + Orthophosphate + 10-Formyltetrahydrofolate (R00943, EC 6.3.4.3). Catalysed by formate--tetrahydrofolate ligase: R6U77_15865.

Further reactions:
L-Methionine => S-Adenosyl-L-methionine. Orthophosphate + Diphosphate + S-Adenosyl-L-methionine <=> ATP + L-Methionine + H2O (R00177, EC 2.5.1.6). Catalysed by S-adenosylmethionine synthetase: metK (R6U77_11550).
5-Methyltetrahydrofolate <=> Tetrahydrofolate. 5-Methyltetrahydrofolate + L-Homocysteine <=> Tetrahydrofolate + L-Methionine (R00946, EC 2.1.1.13). Catalysed by 5-methyltetrahydrofolate--homocysteine methyltransferase: metH (R6U77_07975); methionine synthase / methylenetetrahydrofolate reductase (NADH): R6U77_07970.
Tetrahydrofolate <=> 5,10-Methylenetetrahydrofolate. [Protein]-S8-aminomethyldihydrolipoyllysine + Tetrahydrofolate <=> Dihydrolipoylprotein + 5,10-Methylenetetrahydrofolate + Ammonia (R04125, EC 2.1.2.10). Catalysed by glycine cleavage system T protein (aminomethyltransferase): gcvT (R6U77_16430).
5,10-Methylenetetrahydrofolate <=> Dihydrofolate. dUMP + 5,10-Methylenetetrahydrofolate <=> Dihydrofolate + dTMP (R02101, EC 2.1.1.45). Catalysed by thymidylate synthase: R6U77_15485.
Dihydrofolate <=> Tetrahydrofolate. Tetrahydrofolate + NAD+ <=> Dihydrofolate + NADH + H+ (R00936, EC 1.5.1.3). Catalysed by dihydrofolate reductase: R6U77_15445.
Dihydrofolate <=> Tetrahydrofolate. Tetrahydrofolate + NADP+ <=> Dihydrofolate + NADPH + H+ (R00939, EC 1.5.1.3). Catalysed by dihydrofolate reductase: R6U77_15445.
5,10-Methylenetetrahydrofolate => 5-Methyltetrahydrofolate. 5-Methyltetrahydrofolate + NAD+ <=> 5,10-Methylenetetrahydrofolate + NADH + H+ (R07168, EC 1.5.1.54). Catalysed by methionine synthase / methylenetetrahydrofolate reductase (NADH): R6U77_07970.
5,10-Methenyltetrahydrofolate => Folinic acid. Folinic acid <=> 5,10-Methenyltetrahydrofolate + H2O (R02300, EC 2.1.2.10). Catalysed by glycine cleavage system T protein (aminomethyltransferase): gcvT.
Folinic acid => 5,10-Methenyltetrahydrofolate. ATP + Folinic acid + H+ <=> ADP + Orthophosphate + 5,10-Methenyltetrahydrofolate (R02301, EC 6.3.3.2). Catalysed by 5-formyltetrahydrofolate cyclo-ligase: R6U77_16500.
5,10-Methenyltetrahydrofolate => Tetrahydrofolate. 5'-Phosphoribosylglycinamide + 5,10-Methenyltetrahydrofolate + H2O <=> 5'-Phosphoribosyl-N-formylglycinamide + Tetrahydrofolate (R04326, EC 2.1.2.2). Catalysed by phosphoribosylglycinamide formyltransferase 1: purN (R6U77_08390).
10-Formyltetrahydrofolate <=> Tetrahydrofolate. 10-Formyltetrahydrofolate + 5'-Phosphoribosylglycinamide <=> Tetrahydrofolate + 5'-Phosphoribosyl-N-formylglycinamide (R04325, EC 2.1.2.2). Catalysed by phosphoribosylglycinamide formyltransferase 1: purN.
10-Formyltetrahydrofolate <=> Tetrahydrofolate. 10-Formyltetrahydrofolate + 1-(5'-Phosphoribosyl)-5-amino-4-imidazolecarboxamide <=> Tetrahydrofolate + 1-(5'-Phosphoribosyl)-5-formamido-4-imidazolecarboxamide (R04560, EC 2.1.2.3). Catalysed by phosphoribosylaminoimidazolecarboxamide formyltransferase / IMP cyclohydrolase: purH (R6U77_08395).
Folate => Tetrahydrofolate. Tetrahydrofolate + 2 NAD+ <=> Folate + 2 NADH + 2 H+ (R00937, EC 1.5.1.3). Catalysed by dihydrofolate reductase: R6U77_15445.
Folate => Tetrahydrofolate. Tetrahydrofolate + 2 NADP+ <=> Folate + 2 NADPH + 2 H+ (R00940, EC 1.5.1.3). Catalysed by dihydrofolate reductase: R6U77_15445.
Folate <=> Dihydrofolate. Dihydrofolate + NAD+ <=> Folate + NADH + H+ (R02235, EC 1.5.1.3). Catalysed by dihydrofolate reductase: R6U77_15445.
Folate <=> Dihydrofolate. Dihydrofolate + NADP+ <=> Folate + NADPH + H+ (R02236, EC 1.5.1.3). Catalysed by dihydrofolate reductase: R6U77_15445.

Other genes on the map:
gcvPA (R6U77_16425): aminomethyl-transferring glycine dehydrogenase subunit GcvPA [K00282; EC 1.4.4.2]
gcvPB (R6U77_16420): aminomethyl-transferring glycine dehydrogenase subunit GcvPB [K00283; EC 1.4.4.2]
lpdA (R6U77_00220): dihydrolipoyl dehydrogenase [K00382; EC 1.8.1.4]
lpdA (R6U77_13740): dihydrolipoyl dehydrogenase [K00382; EC 1.8.1.4]
lpdA (R6U77_17410): dihydrolipoyl dehydrogenase [K00382; EC 1.8.1.4]
gcvH (R6U77_10665): glycine cleavage system protein GcvH [K02437]

Modules complete in this genome:
Tetrahydrofolate biosynthesis, GTP => THF (M00126)
C1-unit interconversion, prokaryotes (M00140)
Glycine cleavage system (M00621)
